EMBL GEMs Acidocella aminolytica 101 DSM 11237: Fatty Acid Degradation
Organism: Acidocella aminolytica 101 DSM 11237
3 reactions and 6 genes.
The model file names no subsystems; reactions are grouped by the subsystem or pathway that their identifiers have in BiGG, VMH, KEGG or MetaCyc, so a group may be only a fragment of its pathway.

1. Acyl-CoA dehydrogenase (butanoyl-CoA) (ACOAD1), EC 1.3.99.2
   Crotonoyl-CoA + H+ + Nicotinamide adenine dinucleotide - reduced → Butanoyl-CoA + Nicotinamide adenine dinucleotide  (cytosol)
   Genes: WP_048879370.1 or WP_048880512.1 or WP_082075757.1

2. Acyl-CoA dehydrogenase (hexanoyl-CoA) (ACOAD2), EC 1.3.1.44
   H+ + Trans-Hex-2-enoyl-CoA + Nicotinamide adenine dinucleotide - reduced → Hexanoyl-CoA (n-C6:0CoA) + Nicotinamide adenine dinucleotide  (cytosol)
   Genes: WP_048879370.1

3. Fatty acid  CoA ligase  tetradecanoate (FACOAL140)
   ATP + Coenzyme A + Tetradecanoate (n-C14:0) → AMP + Diphosphate + Tetradecanoyl-CoA (n-C14:0CoA)  (cytosol)
   Genes: WP_048877201.1 or WP_048878853.1 or WP_048880241.1

Genes: WP_048879370.1, WP_048880512.1, WP_082075757.1, WP_048877201.1, WP_048878853.1, WP_048880241.1